Sulfur metabolism - Chlamydotis macqueenii (Macqueen's bustard)
KEGG pathway cmac00920
Organism: Chlamydotis macqueenii (Macqueen's bustard) (Eukaryotes > Animals > Birds > other Neoaves)
Genes are placed on KEGG's reference pathway by orthology. The organism may not use every step.
Class: Metabolism > Energy metabolism

Sulfur is an essential element for life and the metabolism of organic sulfur compounds plays an important role in the global sulfur cycle. Sulfur occurs in various oxidation states ranging from +6 in sulfate to -2 in sulfide (H2S). Sulfate reduction can occur in both an energy consuming assimilatory pathway and an energy producing dissimilatory pathway. The assimilatory pathway, which is found in a wide range of organisms, produces reduced sulfur compounds for the biosynthesis of S-containing amino acids and does not lead to direct excretion of sulfide. In the dissimilatory pathway, which is restricted to obligatory anaerobic bacterial and archaeal lineages, sulfate (or sulfur) is the terminal electron acceptor of the respiratory chain producing large quantities of inorganic sulfide. Both pathways start from the activation of sulfate by reaction with ATP to form adenylyl sulfate (APS). In the assimilatory pathway APS is converted to 3'-phosphoadenylyl sulfate (PAPS) and then reduced to sulfite, and sulfite is further reduced to sulfide by the assimilatory sulfite reductase. In the dissimilatory pathway APS is directly reduced to sulfite, and sulfite is further reduced to sulfide by the dissimilatory sulfite reductase. The capacity for oxidation of sulfur is quite widespread among bacteria and archaea, comprising phototrophs and chemolithoautotrophs. The SOX (sulfur-oxidation) system is a well-known sulfur oxidation pathway and is found in both photosynthetic and non-photosynthetic sulfur-oxidizing bacteria. Green sulfur bacteria and purple sulfur bacteria carry out anoxygenic photosynthesis with reduced sulfur compounds such as sulfide and elemental sulfur, as well as thiosulfate (in some species with the SOX system), as the electron donor for photoautotrophic growth. In some chemolithoautotrophic sulfur oxidizers (such as Thiobacillus denitrificans), it has been suggested that dissimilatory sulfur reduction enzymes operate in the reverse direction, forming a sulfur oxidation pathway from sulfite to APS and then to sulfate.

## Reactions
- Sulfate <=> Adenylyl sulfate. ATP + Sulfate <=> Diphosphate + Adenylyl sulfate (R00529, EC 2.7.7.4). Catalysed by 3'-phosphoadenosine 5'-phosphosulfate synthase: PAPSS1 (104484366), PAPSS2 (104486670).
- Adenylyl sulfate => 3'-Phosphoadenylyl sulfate. ATP + Adenylyl sulfate <=> ADP + 3'-Phosphoadenylyl sulfate (R00509, EC 2.7.1.25). Catalysed by 3'-phosphoadenosine 5'-phosphosulfate synthase: PAPSS1, PAPSS2.
- 3'-Phosphoadenylyl sulfate => Adenylyl sulfate. 3'-Phosphoadenylyl sulfate + H2O <=> Adenylyl sulfate + Orthophosphate (R00508, EC 3.1.3.7). Catalysed by 3'(2'), 5'-bisphosphate nucleotidase: BPNT1 (104477551); Golgi-resident PAP phosphatase: BPNT2 (104486075).
- Hydrogen sulfide => S-Sulfanylglutathione. Hydrogen sulfide + Glutathione + Quinone <=> S-Sulfanylglutathione + Hydroquinone (R11929, EC 1.8.5.8). Catalysed by eukaryotic sulfide quinone oxidoreductase: SQOR (104482207).
- Methanethiol => Hydrogen sulfide. Methanethiol + Oxygen + H2O <=> Hydrogen sulfide + Formaldehyde + Hydrogen peroxide (R01851, EC 1.8.3.4). Catalysed by methanethiol oxidase: 104479152, 104480546, 104473482.
- Thiosulfate => Sulfite. Thiosulfate + Cyanide ion <=> Sulfite + Thiocyanate (R01931, EC 2.8.1.1). Catalysed by thiosulfate/3-mercaptopyruvate sulfurtransferase: MPST (104474607), TST (104479078).
